Triacylglycerol biosynthesis in Microlunatus kandeliicorticis

Class: Glycerolipid metabolism. Proteins placed by automatic annotation (unreviewed entries).

Member: diacylglycerol O-acyltransferase (EC 2.3.1.20). Genes: FHX74_002952 (A0A7W3IUA2)
  an acyl-CoA + a 1,2-diacyl-sn-glycerol = a triacyl-sn-glycerol + CoA [RHEA:10868]
